Organism: Fragaria vesca
Source: MapMan bin assignment (PLAZA 5.0)

Genes assigned to this bin (1):
- FvH4_2g34320

MapMan bin: RNA processing > messenger ribonucleoparticle (mRNP) export > TREX/THO mRNP trafficking complex > THO subcomplex > component THOC5
Identifier: 16.10.1.1.4
Parent bin: RNA processing > messenger ribonucleoparticle (mRNP) export > TREX/THO mRNP trafficking complex > THO subcomplex
